Clusters of the STRING functional association network
Organism: Glycine max

Pollen receptor-like kinase 1-6/SFR4-like, and Malectin-like domain: A0A0R0IPL2, I1JUP0_SOYBN, I1K654_SOYBN, I1KLF6_SOYBN, K7M829_SOYBN
Mixed, incl. Longitudinal axis specification, and Malectin domain: LOC100817747, A0A0R0IPA3, A0A0R0IRF6, A0A0R0J4I4, A0A0R0J6W9, A0A0R0KJZ1, I1KJT2_SOYBN, I1KW58_SOYBN, I1KWF2_SOYBN, I1L2F0_SOYBN, I1LWS6_SOYBN, I1N6C1_SOYBN, K7K137_SOYBN, K7KWQ9_SOYBN, K7KZI3_SOYBN, K7LV51_SOYBN, K7MUY2_SOYBN
Mixed, incl. Longitudinal axis specification, and Malectin domain: A0A0R0IPA3, A0A0R0J4I4, A0A0R0J6W9, A0A0R0KJZ1, I1KJT2_SOYBN, I1LWS6_SOYBN, I1N6C1_SOYBN, K7K137_SOYBN, K7KWQ9_SOYBN, K7KZI3_SOYBN, K7LV51_SOYBN
Mixed, incl. Longitudinal axis specification, and C-JID domain: A0A0R0IPA3, A0A0R0J6W9, A0A0R0KJZ1, I1N6C1_SOYBN, K7K137_SOYBN, K7LV51_SOYBN
Cell-cell signaling involved in cell fate commitment, and Peptide receptor activity: LOC100814791, A0A0R0K118, LOC100777902, C6SX48_SOYBN, E9L556_SOYBN, E9L565_SOYBN, E9L571_SOYBN, I1JEC6_SOYBN, I1JWU9_SOYBN, I1KCT4_SOYBN, I1KEX7_SOYBN, I1KWR5_SOYBN, I1LY74_SOYBN, I1MTT7_SOYBN, GMRLK3, I1N4Y4_SOYBN, K7K1U6_SOYBN, K7MQF9_SOYBN, K7MUG0_SOYBN
CLE-related protein 45-like, and Peptide receptor activity: LOC100814791, A0A0R0K118, E9L571_SOYBN, I1JWU9_SOYBN, I1KCT4_SOYBN, I1KWR5_SOYBN, I1MTT7_SOYBN, I1N4Y4_SOYBN, K7MQF9_SOYBN, K7MUG0_SOYBN
Phloem development: LOC100814791, I1JWU9_SOYBN, I1KWR5_SOYBN, I1N4Y4_SOYBN, K7MUG0_SOYBN
Mixed, incl. CLAVATA3/ESR (CLE)-related protein 25/26, and CLE-related protein 45-like: LOC100777902, C6SX48_SOYBN, I1LY74_SOYBN, GMRLK3, K7K1U6_SOYBN
Mixed, incl. 5S rRNA binding, and Protein of unknown function DUF1644: C6T2V8_SOYBN, C6TG79_SOYBN, I1JE52_SOYBN, I1JHZ2_SOYBN, I1JHZ5_SOYBN, I1LMI1_SOYBN, I1M855_SOYBN, K7K1V2_SOYBN, K7LVF1_SOYBN, K7MF30_SOYBN, K7MMG8_SOYBN, K7MXX0_SOYBN
Mixed, incl. Ribosomal L18 of archaea, bacteria, mitoch. and chloroplast, and 5S rRNA binding: I1JE52_SOYBN, I1JHZ5_SOYBN, I1M855_SOYBN, K7K1V2_SOYBN, K7LVF1_SOYBN, K7MMG8_SOYBN
Mostly uncharacterized, incl. Malectin domain, and E3 ubiquitin-protein ligase RING1-like: A0A0R0G607, A0A0R0HIE5, I1JA86_SOYBN, I1JIG0_SOYBN, I1JJ63_SOYBN, I1LAK2_SOYBN, I1LMT2_SOYBN, I1M7S0_SOYBN, I1MZ10_SOYBN, I1NEI5_SOYBN, K7LRY6_SOYBN, K7MP71_SOYBN
Mixed, incl. E3 ubiquitin-protein ligase RING1-like, and Transmembrane amino acid transporter protein: A0A0R0HIE5, I1JIG0_SOYBN, I1LAK2_SOYBN, I1MZ10_SOYBN, I1NEI5_SOYBN, K7LRY6_SOYBN, K7MP71_SOYBN
Mixed, incl. Carboxymethylenebutenolidase homolog, and Protein of unknown function (DUF677): A0A0R0KP61, I1M2Z6_SOYBN, I1MNP6_SOYBN, K7KN29_SOYBN, K7LWH8_SOYBN, K7MF85_SOYBN, K7MLJ7_SOYBN
Procambium histogenesis, and Negative regulation of secondary growth: C6TFY4_SOYBN, I1JTL5_SOYBN, I1JX78_SOYBN, I1KCF8_SOYBN, I1L2C7_SOYBN, I1M087_SOYBN, I1M220_SOYBN, I1MI35_SOYBN, K7KMQ7_SOYBN, K7L2R4_SOYBN, K7MKQ3_SOYBN
Negative regulation of secondary growth, and WUSCHEL-related homeobox 4: C6TFY4_SOYBN, I1JTL5_SOYBN, I1KCF8_SOYBN, I1L2C7_SOYBN, I1MI35_SOYBN, K7KMQ7_SOYBN
Mixed, incl. K+ potassium transporter, and Tyrosine-protein kinase, active site: A0A0R0F8G9, A0A0R0IS18, LOC102670105, I1KPI9_SOYBN, I1KSP3_SOYBN, I1LNV1_SOYBN, K7K5A9_SOYBN, K7K8J3_SOYBN, K7K9M5_SOYBN, K7LMK9_SOYBN, K7LSB8_SOYBN
Mixed, incl. Tyrosine-protein kinase, active site, and Quercetin 3-O-glucosyltransferase activity: A0A0R0IS18, LOC102670105, I1KSP3_SOYBN, I1LNV1_SOYBN, K7K5A9_SOYBN, K7LSB8_SOYBN
Protein CHUP1-like: I1L796_SOYBN, I1LLL9_SOYBN, I1LLN2_SOYBN, K7KA77_SOYBN, K7N0I8_SOYBN
Mixed, incl. Polyketide cyclase / dehydrase and lipid transport, and Glutaredoxin, eukaryotic/virial: A0A0R0E568, A0A0R0ECG6, LOC100781130, A0A0R0GHH6, A0A0R0KBF2, LOC100305955, C6TCR3_SOYBN, C6TN70_SOYBN, I1K7G6_SOYBN, I1K9F6_SOYBN, I1KL06_SOYBN, K7MT66_SOYBN, CYP82A3
Mixed, incl. Polyketide cyclase / dehydrase and lipid transport, and Isopenicillin N synthase-like, Fe(2+) 2OG dioxygenase domain: A0A0R0E568, A0A0R0ECG6, A0A0R0GHH6, A0A0R0KBF2, I1K9F6_SOYBN, I1KL06_SOYBN, CYP82A3
Mixed, incl. CemA family, and Polycistronic mRNA processing: A0A0R0HMK4, A0A0R0J6R4, I1JDU5_SOYBN, I1JE01_SOYBN, I1KWK5_SOYBN, I1N4S0_SOYBN, K7K109_SOYBN, K7K4M1_SOYBN, K7LAV4_SOYBN, K7MM51_SOYBN, K7MV97_SOYBN, K7MX35_SOYBN
Mixed, incl. CemA family, and Polycistronic mRNA processing: I1JDU5_SOYBN, I1KWK5_SOYBN, I1N4S0_SOYBN, K7K109_SOYBN, K7LAV4_SOYBN, K7MV97_SOYBN, K7MX35_SOYBN
Zinc finger, Dof-type: I1KMH1_SOYBN, I1KMP6_SOYBN, I1L5W6_SOYBN, I1LWK9_SOYBN, I1N4E5_SOYBN, I1N654_SOYBN, K7K1V7_SOYBN, K7K7M1_SOYBN, K7LWJ5_SOYBN, K7N176_SOYBN
Zinc finger, Dof-type, and WRKY transcription factor, plant: I1KMH1_SOYBN, I1KMP6_SOYBN, K7K1V7_SOYBN, K7LWJ5_SOYBN, K7N176_SOYBN
Mixed, incl. Protein DA1, and ProlycopenC2 and GRAM domain-containing protein At1g03370/At5g50170-like: A0A0R0I0U2, A0A0R0K9Z2, LOC100798829, A0A368UHY3, I1JFE5_SOYBN, I1JGX4_SOYBN, I1JY23_SOYBN, I1KBI9_SOYBN, I1KE73_SOYBN, I1MAY2_SOYBN, I1MDT0_SOYBN, I1MSU7_SOYBN, K7KAN7_SOYBN, K7KF45_SOYBN, K7KVN8_SOYBN, K7L9H6_SOYBN, K7LWX0_SOYBN, K7M597_SOYBN, K7MN03_SOYBN
Mixed, incl. Protein DA1, and ProlycopenC2 and GRAM domain-containing protein At1g03370/At5g50170-like: A0A0R0K9Z2, LOC100798829, A0A368UHY3, I1JFE5_SOYBN, I1JGX4_SOYBN, I1MAY2_SOYBN, I1MDT0_SOYBN, I1MSU7_SOYBN, K7KAN7_SOYBN, K7KF45_SOYBN, K7KVN8_SOYBN, K7LWX0_SOYBN, K7M597_SOYBN, K7MN03_SOYBN
Protein DA1, and Serine hydrolase FSH: I1JFE5_SOYBN, I1MAY2_SOYBN, K7KAN7_SOYBN, K7KF45_SOYBN, K7M597_SOYBN
Zinc finger, NF-X1-type, and Ctr copper transporter: LOC100808693, I1LMS0_SOYBN, I1N2Q2_SOYBN, K7K8J4_SOYBN, K7L0W7_SOYBN, K7L550_SOYBN
Regulation of amine transport, and E3 ubiquitin-protein ligase MGRN1/RNF157-like: LOC100798829, I1MDT0_SOYBN, I1MSU7_SOYBN, K7LWX0_SOYBN, K7MN03_SOYBN
Mixed, incl. E3 ubiquitin-protein ligase BIG BROTHER, and Auxin response factor domain: A0A0R0EVC5, A0A0R0FYK9, A0A0R0JMK6, C6SX36_SOYBN, C6T3C5_SOYBN, I1JV05_SOYBN, I1JXQ2_SOYBN, I1K6T1_SOYBN, I1K9J9_SOYBN, I1KBY0_SOYBN, I1KP28_SOYBN, I1LJV4_SOYBN, I1LQI9_SOYBN, I1LVE2_SOYBN, I1M0Y6_SOYBN, I1M2Q1_SOYBN, I1MHY1_SOYBN, I1MJ12_SOYBN, I1MS50_SOYBN, K7K411_SOYBN, K7KJI0_SOYBN, K7LFB9_SOYBN
E3 ubiquitin-protein ligase BIG BROTHER, and Auxin response factor domain: A0A0R0JMK6, I1JXQ2_SOYBN, I1K6T1_SOYBN, I1K9J9_SOYBN, I1KBY0_SOYBN, I1KP28_SOYBN, I1LJV4_SOYBN, I1LQI9_SOYBN, I1LVE2_SOYBN, I1M0Y6_SOYBN, I1M2Q1_SOYBN, I1MJ12_SOYBN, K7KJI0_SOYBN
E3 ubiquitin-protein ligase BIG BROTHER, and MYND finger: A0A0R0JMK6, I1LQI9_SOYBN, I1LVE2_SOYBN, I1M0Y6_SOYBN, I1M2Q1_SOYBN, I1MJ12_SOYBN
Adhesive plaque protein, and Plant invertase/pectin methylesterase inhibitor: C6SX36_SOYBN, C6T3C5_SOYBN, I1JV05_SOYBN, I1MHY1_SOYBN, I1MS50_SOYBN, K7LFB9_SOYBN
Mixed, incl. LysM domain, and Jacalin-like lectin domain: A0A0R0EC15, A0A0R0FXW5, A0A0R0FYS5, A0A0R0G341, C6T163_SOYBN, I1J751_SOYBN, I1JLU9_SOYBN, I1JQ00_SOYBN, I1KII7_SOYBN, I1KM30_SOYBN, I1KRY2_SOYBN, I1L3F5_SOYBN, I1L3F6_SOYBN, I1L9B7_SOYBN, I1LDV2_SOYBN, I1LHM3_SOYBN, I1LND2_SOYBN, I1LZI6_SOYBN, I1M082_SOYBN, I1M5E3_SOYBN, I1MEL7_SOYBN, I1MQ37_SOYBN, I1MYK2_SOYBN, I1MZY8_SOYBN, I1NAL6_SOYBN, K7K8Y5_SOYBN, K7KC99_SOYBN, K7KQ91_SOYBN, K7L2S0_SOYBN, K7LQU1_SOYBN, K7M1H9_SOYBN, K7MIN1_SOYBN, K7MQV2_SOYBN, K7N3M7_SOYBN
Mixed, incl. Jacalin-like lectin domain, and LysM domain: A0A0R0EC15, A0A0R0FXW5, A0A0R0G341, I1J751_SOYBN, I1JLU9_SOYBN, I1JQ00_SOYBN, I1KM30_SOYBN, I1KRY2_SOYBN, I1L3F6_SOYBN, I1L9B7_SOYBN, I1LHM3_SOYBN, I1LND2_SOYBN, I1LZI6_SOYBN, I1M082_SOYBN, I1M5E3_SOYBN, I1MEL7_SOYBN, I1MYK2_SOYBN, I1MZY8_SOYBN, I1NAL6_SOYBN, K7KQ91_SOYBN, K7L2S0_SOYBN, K7LQU1_SOYBN, K7M1H9_SOYBN
Jacalin-like lectin domain, and LysM domain: A0A0R0G341, I1J751_SOYBN, I1JLU9_SOYBN, I1JQ00_SOYBN, I1L3F6_SOYBN, I1L9B7_SOYBN, I1LZI6_SOYBN, I1M5E3_SOYBN, I1MEL7_SOYBN, I1MZY8_SOYBN, I1NAL6_SOYBN, K7L2S0_SOYBN, K7LQU1_SOYBN, K7M1H9_SOYBN
Mixed, incl. Jacalin-like lectin domain, and LysM domain: A0A0R0G341, I1J751_SOYBN, I1JLU9_SOYBN, I1LZI6_SOYBN, I1M5E3_SOYBN, I1MEL7_SOYBN, I1NAL6_SOYBN, K7L2S0_SOYBN
Mixed, incl. Carbonate dehydratase activity, and Heavy metal-associated isoprenylated plant protein 47: A0A0R0FM29, A0A0R0GDN4, A0A0R0GHM5, A0A0R0HRU5, A0A0R0JVW1, A0A368UIJ9, I1JDB5_SOYBN, I1K1E9_SOYBN, I1KCI3_SOYBN, I1KDB1_SOYBN, I1L1R5_SOYBN, I1LR55_SOYBN, I1LY70_SOYBN, I1M7K5_SOYBN, I1MSA4_SOYBN, I1MUB2_SOYBN, K7K748_SOYBN, K7K9L0_SOYBN, K7KBK1_SOYBN, K7L0Q9_SOYBN, K7LEL5_SOYBN, K7LEL6_SOYBN, K7LJ49_SOYBN, K7LQE3_SOYBN, K7LVJ9_SOYBN, K7ML64_SOYBN, K7MY87_SOYBN, K7N1B3_SOYBN
ELO family, and Malectin-like domain: A0A0R0FXW5, I1KM30_SOYBN, I1KRY2_SOYBN, I1LHM3_SOYBN, I1LND2_SOYBN, I1MYK2_SOYBN, K7KQ91_SOYBN
TraB/PryY-like, and LysM domain superfamily: A0A0R0FYS5, C6T163_SOYBN, I1KII7_SOYBN, I1L3F5_SOYBN, I1LDV2_SOYBN, I1MQ37_SOYBN, K7K8Y5_SOYBN, K7KC99_SOYBN, K7MQV2_SOYBN, K7N3M7_SOYBN
